Vitamin B6 Metabolism (SMP0646286, PW686631)

Organism: Neisseria cinerea ATCC 14685
Category: Metabolite Pathway / Metabolic
Propagated by homology from SMP0000910

Summary:
Vitamin B6 metabolism in bacteria involves the biosynthesis and utilization of various forms of Vitamin B6, primarily pyridoxal 5'-phosphate (PLP), the active form of the vitamin. Bacteria can synthesize Vitamin B6 through two main pathways: the de novo DXP-independent pathway (pyridoxal phosphate biosynthesis I) and the DXP-dependent pathway. In the de novo pathway, key enzymes like Pdx1 and Pdx2 convert intermediates into pyridoxine 5'-phosphate (PNP), which is then oxidized to PLP by the enzyme pyridoxine phosphate oxidase (PdxH). PLP acts as a cofactor for various enzymes involved in amino acid metabolism, including transaminases, decarboxylases, and racemases.Bacteria rely on PLP for critical cellular processes, including amino acid metabolism, stress response, and protection against oxidative damage.

Reactions among these elements:
1. 2-Amino-3-oxo-4-phosphonooxybutyrate + Hydrogen Ion => 2-Amino-3-phosphonopropionic acid + Carbon dioxide
2. 1-Deoxy-D-xylulose 5-phosphate + 2-Amino-3-phosphonopropionic acid => Pyridoxine 5'-phosphate + Phosphate + Hydrogen Ion + 2 Water; catalysed by Pyridoxine 5'-phosphate synthase

Proteins:
Phosphoserine aminotransferase; 4-hydroxythreonine-4-phosphate dehydrogenase; Kinase; Pyridoxine/pyridoxamine 5'-phosphate oxidase; Transketolase; Aconitate hydratase B; Pyridoxine 5'-phosphate synthase

Genes in the diagram:
NEICINOT_03809, pdxB, serC, pdxA, thiD, pdxH, tkt, acnB, NEICINOT_03966

Compounds and other labels in the diagram:
1-Deoxy-D-xylulose 5-phosphate; 2-Amino-3-oxo-4-phosphonooxybutyrate; 2-Amino-3-phosphonopropionic acid; 2-Oxo-3-hydroxy-4-phosphobutanoic acid; 4-Phospho-D-erythronate; [PTS enzyme I]-L-histidine;  [PTS enzyme I]-Nπ-phospho-L-histidine; Adenosine diphosphate; Adenosine triphosphate; Ammonium; Carbon dioxide; D-Erythrose 4-phosphate; D-Glyceraldehyde 3-phosphate; Erythrose; Hydrogen Ion; Hydrogen peroxide; L-Glutamic acid; NAD; NADH; O-Phospho-4-hydroxy-L-threonine; Oxoglutaric acid; Oxygen; Phosphate; Pyridoxal; Pyridoxal 5'-phosphate; Pyridoxamine; Pyridoxamine 5'-phosphate; Pyridoxine; Pyridoxine 5'-phosphate; Pyruvic acid; Water